Pathway: Citrate cycle (TCA cycle) - Acinetobacter sp. BHS4
KEGG pathway acie00020
Organism: Acinetobacter sp. BHS4 (Prokaryotes > Bacteria > other Gammaproteobacteria > Acinetobacter)
Projected from a reference pathway through KEGG orthologs, so not all of it need apply to this organism.
Class: Metabolism > Carbohydrate metabolism

The citrate cycle (TCA cycle, Krebs cycle) is an important aerobic pathway for the final steps of the oxidation of carbohydrates and fatty acids. The cycle starts with acetyl-CoA, the activated form of acetate, derived from glycolysis and pyruvate oxidation for carbohydrates and from beta oxidation of fatty acids. The two-carbon acetyl group in acetyl-CoA is transferred to the four-carbon compound of oxaloacetate to form the six-carbon compound of citrate. In a series of reactions two carbons in citrate are oxidized to CO2 and the reaction pathway supplies NADH for use in the oxidative phosphorylation and other metabolic processes. The pathway also supplies important precursor metabolites including 2-oxoglutarate. At the end of the cycle the remaining four-carbon part is transformed back to oxaloacetate. According to the genome sequence data, many organisms seem to lack genes for the full cycle, but contain genes for specific segments.

## Citrate cycle (TCA cycle, Krebs cycle) (module M00009, complete in this genome)
(1) Acetyl-CoA + Oxaloacetate <=> Citrate. Citrate + CoA <=> Acetyl-CoA + H2O + Oxaloacetate (R00351, EC 2.3.3.1, 2.3.3.5). Catalysed by citrate synthase: gltA (KIP84_03985); 2-methylcitrate synthase: prpC (KIP84_18170).
(2) Citrate <=> Isocitrate. Citrate <=> cis-Aconitate + H2O (R01325, EC 4.2.1.3). Catalysed by aconitate hydratase 2 / 2-methylisocitrate dehydratase: KIP84_06670; aconitate hydratase A / 2-methylisocitrate dehydratase: acnA (KIP84_15815). Then: Isocitrate <=> cis-Aconitate + H2O (R01900, EC 4.2.1.3). Catalysed by aconitate hydratase 2 / 2-methylisocitrate dehydratase: KIP84_06670; aconitate hydratase A / 2-methylisocitrate dehydratase: acnA. Alternatively: Citrate <=> Isocitrate (R01324, EC 4.2.1.3). Catalysed by aconitate hydratase 2 / 2-methylisocitrate dehydratase: KIP84_06670; aconitate hydratase A / 2-methylisocitrate dehydratase: acnA.
(3) Isocitrate => 2-Oxoglutarate. Isocitrate + NADP+ <=> Oxalosuccinate + NADPH + H+ (R01899, EC 1.1.1.42). Catalysed by isocitrate dehydrogenase: KIP84_05010, icd (KIP84_05020). Then: Oxalosuccinate <=> 2-Oxoglutarate + CO2 (R00268, EC 1.1.1.42). Catalysed by isocitrate dehydrogenase: KIP84_05010, icd. Alternatively: Isocitrate + NADP+ <=> 2-Oxoglutarate + CO2 + NADPH + H+ (R00267, EC 1.1.1.42). Catalysed by isocitrate dehydrogenase: KIP84_05010, icd.
(4) 2-Oxoglutarate + Enzyme N6-(lipoyl)lysine => [Dihydrolipoyllysine-residue succinyltransferase] S-succinyldihydrolipoyllysine. 2-Oxoglutarate + Thiamin diphosphate <=> 3-Carboxy-1-hydroxypropyl-ThPP + CO2 (R00621, EC 1.2.4.2). Catalysed by 2-oxoglutarate dehydrogenase E1 component: KIP84_04025. Then: 3-Carboxy-1-hydroxypropyl-ThPP + Enzyme N6-(lipoyl)lysine <=> [Dihydrolipoyllysine-residue succinyltransferase] S-succinyldihydrolipoyllysine + Thiamin diphosphate (R03316, EC 1.2.4.2). Catalysed by 2-oxoglutarate dehydrogenase E1 component: KIP84_04025. Alternatively: 2-Oxoglutarate + Enzyme N6-(lipoyl)lysine <=> [Dihydrolipoyllysine-residue succinyltransferase] S-succinyldihydrolipoyllysine + CO2 (R01700, EC 1.2.4.2). Catalysed by 2-oxoglutarate dehydrogenase E1 component: KIP84_04025.
(5) [Dihydrolipoyllysine-residue succinyltransferase] S-succinyldihydrolipoyllysine <=> Succinyl-CoA + Enzyme N6-(dihydrolipoyl)lysine. Succinyl-CoA + Enzyme N6-(dihydrolipoyl)lysine <=> CoA + [Dihydrolipoyllysine-residue succinyltransferase] S-succinyldihydrolipoyllysine (R02570, EC 2.3.1.61). Catalysed by 2-oxoglutarate dehydrogenase E2 component (dihydrolipoamide succinyltransferase): odhB (KIP84_04030).
(6) Enzyme N6-(dihydrolipoyl)lysine <=> Enzyme N6-(lipoyl)lysine. Enzyme N6-(dihydrolipoyl)lysine + NAD+ <=> Enzyme N6-(lipoyl)lysine + NADH + H+ (R07618, EC 1.8.1.4). Catalysed by dihydrolipoyl dehydrogenase: KIP84_02750, lpdA (KIP84_04035), lpdA (KIP84_09080).
(7) Succinyl-CoA <=> Succinate. ATP + Succinate + CoA <=> ADP + Orthophosphate + Succinyl-CoA (R00405, EC 6.2.1.5). Catalysed by succinyl-CoA synthetase alpha subunit: sucD (KIP84_04045); succinyl-CoA synthetase beta subunit: sucC (KIP84_04040). Alternatively: Succinyl-CoA + Acetate <=> Acetyl-CoA + Succinate (R10343, EC 2.8.3.18). Catalysed by succinyl-CoA:acetate CoA-transferase: KIP84_01395.
(8) Succinate <=> Fumarate. Quinone + Succinate <=> Hydroquinone + Fumarate (R02164, EC 1.3.5.1). Catalysed by succinate dehydrogenase flavoprotein subunit: KIP84_04005; succinate dehydrogenase iron-sulfur subunit: KIP84_04010; succinate dehydrogenase cytochrome b subunit: sdhC (KIP84_03995); succinate dehydrogenase membrane anchor subunit: sdhD (KIP84_04000).
(9) Fumarate <=> (S)-Malate. (S)-Malate <=> Fumarate + H2O (R01082, EC 4.2.1.2). Catalysed by fumarate hydratase, class I: KIP84_16160; fumarate hydratase, class II: fumC (KIP84_07405).
(10) (S)-Malate => Oxaloacetate. (S)-Malate + NAD+ <=> Oxaloacetate + NADH + H+ (R00342, EC 1.1.1.37). Catalysed by malate dehydrogenase: KIP84_02495. Alternatively: (S)-Malate + Quinone <=> Oxaloacetate + Hydroquinone (R00361, EC 1.1.5.4). Catalysed by malate dehydrogenase (quinone): mqo (KIP84_13890).

## Pyruvate oxidation, pyruvate => acetyl-CoA (module M00307, complete in this genome)
(1) Pyruvate + Thiamin diphosphate => 2-(alpha-Hydroxyethyl)thiamine diphosphate. Pyruvate + Thiamin diphosphate <=> 2-(alpha-Hydroxyethyl)thiamine diphosphate + CO2 (R00014, EC 1.2.4.1). Catalysed by pyruvate dehydrogenase E1 component: aceE (KIP84_00790).
(2) 2-(alpha-Hydroxyethyl)thiamine diphosphate + Enzyme N6-(lipoyl)lysine <=> [Dihydrolipoyllysine-residue acetyltransferase] S-acetyldihydrolipoyllysine + Thiamin diphosphate (R03270, EC 1.2.4.1). Catalysed by pyruvate dehydrogenase E1 component: aceE.
(3) [Dihydrolipoyllysine-residue acetyltransferase] S-acetyldihydrolipoyllysine <=> Acetyl-CoA + Enzyme N6-(dihydrolipoyl)lysine. Acetyl-CoA + Enzyme N6-(dihydrolipoyl)lysine <=> CoA + [Dihydrolipoyllysine-residue acetyltransferase] S-acetyldihydrolipoyllysine (R02569, EC 2.3.1.12). Catalysed by pyruvate dehydrogenase E2 component (dihydrolipoyllysine-residue acetyltransferase): KIP84_00795, KIP84_09085.
  Alternative to steps 1-3: Pyruvate => Acetyl-CoA. Pyruvate + CoA + NAD+ <=> Acetyl-CoA + CO2 + NADH + H+ (R00209, EC 1.2.1.104). Catalysed by pyruvate dehydrogenase E1 component: aceE; dihydrolipoyl dehydrogenase: KIP84_02750, lpdA; pyruvate dehydrogenase E2 component (dihydrolipoyllysine-residue acetyltransferase): KIP84_00795, KIP84_09085.
(4) Enzyme N6-(dihydrolipoyl)lysine <=> Enzyme N6-(lipoyl)lysine. Reaction R07618 (KIP84_02750, lpdA), as in step 6 of module M00009.

## Further reactions
  Oxaloacetate => Phosphoenolpyruvate. GTP + Oxaloacetate <=> GDP + Phosphoenolpyruvate + CO2 (R00431, EC 4.1.1.32). Catalysed by phosphoenolpyruvate carboxykinase (GTP): KIP84_04245.
  Oxaloacetate => Phosphoenolpyruvate. ITP + Oxaloacetate <=> IDP + Phosphoenolpyruvate + CO2 (R00726, EC 4.1.1.32). Catalysed by phosphoenolpyruvate carboxykinase (GTP): KIP84_04245.

## Modules complete in this genome
  Citrate cycle, first carbon oxidation, oxaloacetate => 2-oxoglutarate (M00010)
  Citrate cycle, second carbon oxidation, 2-oxoglutarate => oxaloacetate (M00011)
  Gluconeogenesis, oxaloacetate => fructose-6P (M00003)
  Citrate cycle (TCA cycle, Krebs cycle) (M00009)
  Pyruvate oxidation, pyruvate => acetyl-CoA (M00307)
  Methylcitrate cycle (M00982)
